IMP biosynthesis via de novo pathway in Bifidobacterium oedipodis

Class: Purine metabolism. Proteins placed by automatic annotation (unreviewed entries).

Sub-pathway: IMP from 5-formamido-1-(5-phospho-D-ribosyl)imidazole-4-carboxamide
Step 1 of 1: IMP cyclohydrolase (EC 3.5.4.10); phosphoribosylaminoimidazolecarboxamide formyltransferase (EC 2.1.2.3). Genes: purH (G1C95_1396, A0A7Y0EPY0)
  IMP + H2O = 5-formamido-1-(5-phospho-D-ribosyl)imidazole-4-carboxamide [RHEA:18445]
  (6R)-10-formyltetrahydrofolate + 5-amino-1-(5-phospho-beta-D-ribosyl)imidazole-4-carboxamide = 5-formamido-1-(5-phospho-D-ribosyl)imidazole-4-carboxamide + (6S)-5,6,7,8-tetrahydrofolate [RHEA:22192]

Sub-pathway: N(1)-(5-phospho-D-ribosyl)glycinamide from 5-phospho-alpha-D-ribose 1-diphosphate
Step 1 of 2: amidophosphoribosyltransferase (EC 2.4.2.14). Genes: purF (G1C95_1245, A0A7Y0EPH0)
  5-phospho-beta-D-ribosylamine + L-glutamate + diphosphate = 5-phospho-alpha-D-ribose 1-diphosphate + L-glutamine + H2O [RHEA:14905]
Step 2 of 2: phosphoribosylamine--glycine ligase (EC 6.3.4.13). Genes: purD (G1C95_1247, A0A7Y0EPK0)
  5-phospho-beta-D-ribosylamine + glycine + ATP = N(1)-(5-phospho-beta-D-ribosyl)glycinamide + ADP + phosphate + H(+) [RHEA:17453]

Sub-pathway: N(2)-formyl-N(1)-(5-phospho-D-ribosyl)glycinamide from N(1)-(5-phospho-D-ribosyl)glycinamide (formate route)
Step 1 of 1: phosphoribosylglycinamide formyltransferase 2 (EC 6.3.1.21). Genes: purT (G1C95_1273, A0A7Y0EPK6)
  N(1)-(5-phospho-beta-D-ribosyl)glycinamide + formate + ATP = N(2)-formyl-N(1)-(5-phospho-beta-D-ribosyl)glycinamide + ADP + phosphate + H(+) [RHEA:24829]

Sub-pathway: 5-amino-1-(5-phospho-D-ribosyl)imidazole from N(2)-formyl-N(1)-(5-phospho-D-ribosyl)glycinamide
Step 2 of 2: phosphoribosylformylglycinamidine cyclo-ligase (EC 6.3.3.1). Genes: purM (G1C95_1246, A0A7Y0EPK3)
  2-formamido-N(1)-(5-O-phospho-beta-D-ribosyl)acetamidine + ATP = 5-amino-1-(5-phospho-beta-D-ribosyl)imidazole + ADP + phosphate + H(+) [RHEA:23032]

Sub-pathway: 5-amino-1-(5-phospho-D-ribosyl)imidazole-4-carboxylate from 5-amino-1-(5-phospho-D-ribosyl)imidazole (N5-CAIR route)
Step 1 of 2: 5-(carboxyamino)imidazole ribonucleotide synthase (EC 6.3.4.18). Genes: purK (G1C95_1264, A0A7Y0EPK7)
  5-amino-1-(5-phospho-beta-D-ribosyl)imidazole + hydrogencarbonate + ATP = 5-carboxyamino-1-(5-phospho-D-ribosyl)imidazole + ADP + phosphate + 2 H(+) [RHEA:19317]
Step 2 of 2: 5-(carboxyamino)imidazole ribonucleotide mutase (EC 5.4.99.18). Genes: purE (G1C95_1265, A0A7Y0EQC9)
  5-carboxyamino-1-(5-phospho-D-ribosyl)imidazole + H(+) = 5-amino-1-(5-phospho-D-ribosyl)imidazole-4-carboxylate [RHEA:13193]

Sub-pathway: 5-amino-1-(5-phospho-D-ribosyl)imidazole-4-carboxamide from 5-amino-1-(5-phospho-D-ribosyl)imidazole-4-carboxylate
Step 1 of 2: phosphoribosylaminoimidazolesuccinocarboxamide synthase (EC 6.3.2.6). Genes: purC (G1C95_1279, A0A7Y0EPL1)
  5-amino-1-(5-phospho-D-ribosyl)imidazole-4-carboxylate + L-aspartate + ATP = (2S)-2-[5-amino-1-(5-phospho-beta-D-ribosyl)imidazole-4-carboxamido]succinate + ADP + phosphate + 2 H(+) [RHEA:22628]
